Type II secretion/Type IV pili in Pseudidiomarina andamanensis W-5T

Genome GCF_009734345.1 (Gammaproteobacteria); 18 of 27 orthologous groups present.

- GspC, Type II secretion system/type IV pili GspC/PulC/PilP protein, contains PDZ domain (COG3031): D3795_RS11250 (WP_156268800.1, 301 aa)
- GspD, Type II/type III secretion systems/type IV pilus secretin GspD/PulD/PilQ/YscC/InvG/EscC/HrcC,GspD/ SctC family (COG1450): D3795_RS10325 (WP_156268502.1, 549 aa), D3795_RS11255 (WP_156268802.1, 702 aa)
- GspE, Type II secretion system/type IV pilus assembly ATPase GspE/PulE/PilB (COG2804): D3795_RS10340 (WP_156268508.1, 587 aa), D3795_RS10750 (WP_156268638.1, 565 aa), D3795_RS11260 (WP_156268804.1, 507 aa)
- GspF, Type II secretion system/type IV pilus membrane platform protein GspF/PulF/PilC (COG1459): D3795_RS10345 (WP_156268510.1, 407 aa), D3795_RS10745 (WP_156268636.1, 408 aa), D3795_RS11265 (WP_156268806.1, 416 aa)
- GspL, Type II secretion system/type IV pilus alignment protein GspL/PulL/PilM (COG4972): D3795_RS08030 (WP_156267734.1, 355 aa), D3795_RS10305 (WP_156268494.1, 317 aa)
- GspM, Type II secretion system/type IV pilus alignment protein GspM/PulM/PilN (COG3166): D3795_RS08035 (WP_156267736.1, 197 aa)
- GspN, Type II secretion system protein GspN/PulN (COG6001): D3795_RS11305 (WP_156268822.1, 257 aa)
- GspO, Type II secretion system/type IV prepilin peptidase GspO/PulO/PilD (COG1989): D3795_RS10740 (WP_156268634.1, 288 aa)
- GspO, Type II secretion system/type IV prepilin peptidase GspO/PulO/PilD (COG2165): D3795_RS10350 (WP_156268512.1, 203 aa), D3795_RS10355 (WP_156268514.1, 173 aa), D3795_RS11270 (WP_156268808.1, 138 aa), D3795_RS11275 (WP_156268810.1, 208 aa)
- ComE, Type II secretion system/DNA uptake membrane channel ComE/HofQ (COG4796): D3795_RS08050 (WP_310942437.1, 725 aa)
- PulJ, Type II secretion system protein PulJ/XcpW (COG4795): D3795_RS00320 (WP_156265652.1, 203 aa), D3795_RS10370 (WP_156268520.1, 278 aa), D3795_RS11285 (WP_156268814.1, 206 aa)
- PilO, Type II secretion system/type IV pilus alignment protein PilO (COG3167): D3795_RS08040 (WP_156267737.1, 196 aa)
- FimV, Type IV pilus assembly protein FimV (COG3170): D3795_RS00780 (WP_156265724.1, 682 aa)
- PilA, Type IV pilus major pilin PilA (COG4969): D3795_RS10755 (WP_156268640.1, 174 aa)
- PilE, Type IV pilus minor pilin/pseudopilin PilE (COG4968): D3795_RS00310 (WP_126759292.1, 127 aa)
- PilF, Type IV pilus assembly pilotin PilF, contains TPR repeats (COG3063): D3795_RS00240 (WP_156265644.1, 492 aa), D3795_RS04460 (WP_156266603.1, 213 aa), D3795_RS09220 (WP_156268150.1, 399 aa), D3795_RS11205 (WP_156268782.1, 255 aa)
- PilT, Type IV pilus retraction ATPase PilT/PilU (COG2805): D3795_RS05360 (WP_126758388.1, 344 aa)
- PilV, Type IV pilus minor pilin/pseudopilin PilV (COG4967): D3795_RS00330 (WP_156265654.1, 642 aa)
Not found in this genome: EpsS (COG6003), FimT (COG4970), GspS (COG6002), PilJ (COG6004), PilW (COG4966), PilX (COG4726), PilY1 (COG3419), PilX2 (COG6006), PilY2 (COG6005)
